Organism: Lachancea fermentati. Proteins placed by automatic annotation (unreviewed entries).

Member: diacylglycerol O-acyltransferase (EC 2.3.1.20). Genes: LAFE_0G08680G (A0A1G4MHM0)
  an acyl-CoA + a 1,2-diacyl-sn-glycerol = a triacyl-sn-glycerol + CoA [RHEA:10868]

Pathway: triacylglycerol biosynthesis (glycerolipid metabolism) in Lachancea fermentati.
